Protein lipoylation via exogenous pathway in Ligilactobacillus hayakitensis DSM 18933 = JCM 14209

Class: Protein modification. Proteins placed by automatic annotation (unreviewed entries).

Sub-pathway: protein N(6)-(lipoyl)lysine from lipoate
Step 1 of 2: lipoate--protein ligase (EC 6.3.1.20). Genes: FC40_GL000179 (A0A0R1WN70)
  L-lysyl-[lipoyl-carrier protein] + (R)-lipoate + ATP = N(6)-[(R)-lipoyl]-L-lysyl-[lipoyl-carrier protein] + AMP + diphosphate + H(+) [RHEA:49288]
